EMBL GEMs Polaribacter dokdonensis DSW 5: Cysteine Metabolism
Organism: Polaribacter dokdonensis DSW 5
12 reactions and 20 genes.
The model file names no subsystems; reactions are grouped by the subsystem or pathway that their identifiers have in BiGG, VMH, KEGG or MetaCyc, so a group may be only a fragment of its pathway.

- Cys-Gly + H2O -> L-Cysteine + Glycine in the cytosol. Alanyl aminopeptidase (cys-gly) (EC 3.4.13.18), encoded by WP_053972802.1 or WP_053974284.1 or WP_053974387.1.
- L-Cysteine + H2O -> Hydrogen sulfide + Ammonium + Pyruvate in the cytosol. Cysteine Desulfhydrase (EC 4.4.1.8), encoded by WP_053973364.1 or WP_053974014.1 or WP_053974268.1.
- O-Acetyl-L-serine + Hydrogen sulfide -> Acetate + L-Cysteine + H+ in the cytosol. Cysteine synthase (EC 2.5.1.65), encoded by WP_053974266.1 or WP_053974280.1 or WP_053974486.1.
- L-Cysteine -> L-Alanine + Sulfur in the cytosol. Cysteine desulfurase, encoded by WP_053974387.1.
- 2-Oxoglutarate + L-Cysteine <-> L-Glutamate + Mercaptopyruvate in the cytosol. Cysteine transaminase (EC 2.6.1.3), encoded by WP_053974289.1.
- ATP + GTP + H2O + Sulfate -> Adenosine 5'-phosphosulfate + GDP + Phosphate + Diphosphate in the cytosol. Sulfate adenyltransferase (EC 2.7.7.4), encoded by WP_053972786.1 or (WP_053974273.1 and WP_053975323.1).
- Adenosine 5'-phosphosulfate + ATP -> ADP + H+ + 3'-Phosphoadenylyl sulfate in the cytosol. Adenylyl-sulfate kinase (EC 2.7.1.25), encoded by WP_053972923.1 or (WP_053974273.1 and WP_053975323.1).
- 3'-Phosphoadenylyl sulfate + Reduced thioredoxin -> 2 H+ + Adenosine 3',5'-bisphosphate + Sulfite + Oxidized thioredoxin in the cytosol. Phosphoadenylyl-sulfate reductase (thioredoxin) (EC 1.8.4.8), encoded by WP_015480982.1 or WP_053973564.1 or WP_053974272.1.
- H2O + Adenosine 3',5'-bisphosphate -> AMP + Phosphate in the cytosol. 3',5'-bisphosphate nucleotidase (EC 3.1.3.7), encoded by WP_053974140.1 or WP_053974251.1.
- Acetyl-CoA + L-Serine <-> O-Acetyl-L-serine + CoA in the cytosol. Serine O-acetyltransferase (EC 2.3.1.30), encoded by WP_053974279.1.
- O-Acetyl-L-serine + Thiosulfate -> Acetate + S-Sulfo-L-cysteine in the cytosol. O-acetyl-L-serine sulfhydrylase (EC 2.5.1.47), encoded by WP_053974280.1.
- 2 Reduced glutathione + S-Sulfo-L-cysteine -> L-Cysteine + Oxidized glutathione + H+ + Sulfite in the cytosol. S-sulfo-L-cysteine sulfite lyase, no gene assigned.